A KEGG organism pathway
Organism: Tolypothrix tenuis (Prokaryotes > Bacteria > Cyanobacteriota > Tolypothrix)
Projected from a reference pathway through KEGG orthologs, so not all of it need apply to this organism.

Reactions
  gamma-L-Glutamyl-L-cysteine => Glutathione. ATP + gamma-L-Glutamyl-L-cysteine + Glycine <=> ADP + Orthophosphate + Glutathione (R00497, EC 6.3.2.3). Catalysed by glutathione synthase: NIES37_14170.
  5-Oxoproline => L-Glutamate. ATP + 5-Oxoproline + 2 H2O <=> ADP + Orthophosphate + L-Glutamate (R00251, EC 3.5.2.9). Catalysed by 5-oxoprolinase (ATP-hydrolysing): NIES37_03660.
  NADPH + Glutathione disulfide => NADP+ + Glutathione. 2 Glutathione + NADP+ <=> Glutathione disulfide + NADPH + H+ (R00115, EC 1.8.1.7). Catalysed by glutathione reductase (NADPH): gor (NIES37_06780), NIES37_07080.
  Glutathione => Glutathione disulfide. Hydrogen peroxide + 2 Glutathione <=> Glutathione disulfide + 2 H2O (R00274, EC 1.11.1.9). Catalysed by glutathione peroxidase: NIES37_31850.
  Glutathione => Cys-Gly + L-Glutamate. Glutathione + H2O <=> Cys-Gly + L-Glutamate (R00494, EC 3.4.19.13). Catalysed by gamma-glutamyltranspeptidase / glutathione hydrolase: NIES37_06010, NIES37_30160.
  Cys-Gly => Glycine + L-Cysteine. Cys-Gly + H2O <=> L-Cysteine + Glycine (R00899, EC 3.4.11.1, 3.4.11.2). Catalysed by leucyl aminopeptidase: NIES37_10930; aminopeptidase N: NIES37_54520.
  Glutathione + L-Amino acid => (5-L-Glutamyl)-L-amino acid + Cys-Gly. Glutathione + L-Amino acid <=> Cys-Gly + (5-L-Glutamyl)-L-amino acid (R01262, EC 2.3.2.2). Catalysed by gamma-glutamyltranspeptidase / glutathione hydrolase: NIES37_06010, NIES37_30160.
  RX + Glutathione => R-S-Glutathione. RX + Glutathione <=> Halide + R-S-Glutathione (R03522, EC 2.5.1.18). Catalysed by glutathione S-transferase: NIES37_08940, NIES37_15160, NIES37_18990, NIES37_23030, NIES37_24630, NIES37_37060, NIES37_37100, NIES37_44150, NIES37_44480, NIES37_65510.
  R-S-Glutathione => R-S-Cysteinylglycine + L-Glutamate. R-S-Glutathione + H2O <=> R-S-Cysteinylglycine + L-Glutamate (R03916, EC 2.3.2.2). Catalysed by gamma-glutamyltranspeptidase / glutathione hydrolase: NIES37_06010, NIES37_30160.
  R-S-Cysteinylglycine => S-Substituted L-cysteine + Glycine. R-S-Cysteinylglycine + H2O <=> S-Substituted L-cysteine + Glycine (R04951, EC 3.4.11.1, 3.4.11.2). Catalysed by leucyl aminopeptidase: NIES37_10930; aminopeptidase N: NIES37_54520.
  Glutathione => Glutathione disulfide. 2 Glutathione + ROOH <=> Glutathione disulfide + H2O + ROH (R12578, EC 1.11.1.27). Catalysed by glutathione-dependent peroxiredoxin: NIES37_31730.
  NADP+ => NADPH. Isocitrate + NADP+ <=> 2-Oxoglutarate + CO2 + NADPH + H+ (R00267, EC 1.1.1.42). Catalysed by isocitrate dehydrogenase: icd (NIES37_64840).
  NADP+ => NADPH. 6-Phospho-D-gluconate + NADP+ <=> D-Ribulose 5-phosphate + CO2 + NADPH + H+ (R01528, EC 1.1.1.44). Catalysed by 6-phosphogluconate dehydrogenase: NIES37_55730.
  NADP+ => NADPH. beta-D-Glucose 6-phosphate + NADP+ <=> D-Glucono-1,5-lactone 6-phosphate + NADPH + H+ (R02736, EC 1.1.1.363, 1.1.1.49). Catalysed by glucose-6-phosphate 1-dehydrogenase: NIES37_35830, zwf (NIES37_53440), NIES37_66870.

The pathway described above: Glutathione metabolism - Tolypothrix tenuis
KEGG pathway ttq00480
Class: Metabolism > Metabolism of other amino acids
